Cell cycle organisation > mitosis and meiosis > metaphase to anaphase transition > Anaphase-Promoting Complex/Cyclosome (APC/C)-dependent ubiquitination > APC/C E3 ubiquitin protein ligase complex > catalytic core subcomplex
Medicago truncatula, MapMan bin assignment (PLAZA 5.0)

Identifier: 13.3.3.1.1.3
Parent bin: Cell cycle organisation > mitosis and meiosis > metaphase to anaphase transition > Anaphase-Promoting Complex/Cyclosome (APC/C)-dependent ubiquitination > APC/C E3 ubiquitin protein ligase complex
Child terms with annotated genes: Cell cycle organisation > mitosis and meiosis > metaphase to anaphase transition > Anaphase-Promoting Complex/Cyclosome (APC/C)-dependent ubiquitination > APC/C E3 ubiquitin protein ligase complex > catalytic core subcomplex > scaffold component APC2 (4); Cell cycle organisation > mitosis and meiosis > metaphase to anaphase transition > Anaphase-Promoting Complex/Cyclosome (APC/C)-dependent ubiquitination > APC/C E3 ubiquitin protein ligase complex > catalytic core subcomplex > component APC10 (1); Cell cycle organisation > mitosis and meiosis > metaphase to anaphase transition > Anaphase-Promoting Complex/Cyclosome (APC/C)-dependent ubiquitination > APC/C E3 ubiquitin protein ligase complex > catalytic core subcomplex > component APC11 (2)

Cell cycle organisation > mitosis and meiosis > metaphase to anaphase transition > Anaphase-Promoting Complex/Cyclosome (APC/C)-dependent ubiquitination > APC/C E3 ubiquitin protein ligase complex > catalytic core subcomplex > scaffold component APC2 (4):
Medtr4g082150 Medtr4g082265 Medtr7g022050 Medtr7g021880

Cell cycle organisation > mitosis and meiosis > metaphase to anaphase transition > Anaphase-Promoting Complex/Cyclosome (APC/C)-dependent ubiquitination > APC/C E3 ubiquitin protein ligase complex > catalytic core subcomplex > component APC10 (1):
- Medtr8g077200

Cell cycle organisation > mitosis and meiosis > metaphase to anaphase transition > Anaphase-Promoting Complex/Cyclosome (APC/C)-dependent ubiquitination > APC/C E3 ubiquitin protein ligase complex > catalytic core subcomplex > component APC11 (2):
Medtr4g007410 Medtr7g005900
